EMBL GEMs Citromicrobium bathyomarinum JL354, a genome-scale metabolic model of Citromicrobium bathyomarinum JL354: subsystems with one or two reactions
The model file names no subsystems; reactions are grouped by the subsystem or pathway that their identifiers have in BiGG, VMH, KEGG or MetaCyc, so a group may be only a fragment of its pathway.

Benzoate degradation
- CoA + 3-Oxoadipyl-CoA => Acetyl-CoA + Succinyl-CoA in the cytosol. 3-oxoadipyl-CoA thiolase (EC 2.3.1.174), encoded by MMEL_RS0100915 [WP_010233384_1].

Urea cycle and metabolism of amino groups
- 4-Aminobutanal + H2O + NADP+ => 4-Aminobutanoate + 2 H+ + NADPH in the cytosol. 4-Aminobutyraldehyde:NAD+ oxidoreductase (EC 1.2.1.3), encoded by adh [WP_010239152_1].

Aminosugars metabolism
- N-Acetyl-D-glucosamine 6-phosphate <=> N-Acetyl-D-glucosamine 1-phosphate in the cytosol. Phosphoacetylglucosamine mutase (EC 5.4.2.3), no gene assigned.

Carbohydrate Metabolism
- (S)-2-Acetolactate + H+ => CO2 + R Acetoin in the cytosol. Acetolactate decarboxylase (EC 4.1.1.5), no gene assigned.

Pyruvate Met
- Acetyl phosphate + H2O => Acetate + H+ + Phosphate in the cytosol. Acylphosphatase (2) (EC 3.6.1.7), encoded by WP_010238283.1.

Nucleotide Metabolism
- AMP + Inorganic triphosphate <=> ADP + Diphosphate in the cytosol. Adenylate kinase (Inorganic triphosphate) (EC 2.7.4.3), encoded by MMEL_RS0103245 [WP_010234713_1].
- ATP + Ammonium + UTP => ADP + CTP + 2 H+ + Phosphate in the cytosol. CTP synthase  NH3 (EC 6.3.4.2), encoded by MMEL_RS0109690 [WP_010237628_1].

Nucleotides
- DAMP + DATP <=> 2 DADP in the cytosol. Adenylate kinase (d form), encoded by MMEL_RS0103245 [WP_010234713_1].
- ATP + H+ + Sulfate => Adenosine 5'-phosphosulfate + Diphosphate in the cytosol. Sulfate adenylyltransferase (EC 2.7.7.4), encoded by cysN [WP_010239648_1] and cysD [WP_010239650_1].

Coenzymes and prosthetic groups
- 5-amino-1-(5-phospho-D-ribosyl)imidazole + H2O => 4-Amino-5-hydroxymethyl-2-methylpyrimidine + Glycolaldehyde + 0.5 O2 + Phosphate in the cytosol. 4 amino 5 hydroxymethyl 2 methylpyrimidine synthetase, encoded by thiC [WP_010236404_1].

Stickland Reaction
- 2-Oxoglutarate + D-Alanine <=> D-Glutamate + Pyruvate in the cytosol. D-alanine transaminase (EC 2.6.1.21), no gene assigned.

Glycerolipid metabolism
- D-Glyceraldehyde + H+ + NADPH => Glycerol + NADP+ in the cytosol. Alcohol dehydrogenase  glycerol  NADP (EC 1.1.1.72), encoded by MMEL_RS0107850 [WP_010236827_1].
- D-Glyceraldehyde + H2O + NAD+ => (R)-Glycerate + 2 H+ + NADH in the cytosol. D-Glyceraldehyde dehydrogenase (EC 1.2.1.3), encoded by MMEL_RS0104370 [WP_010235243_1] or MMEL_RS0107700 [WP_010236763_1] or adh [WP_010239152_1].

Redox Metabolism
- Hydrogen peroxide + Methanol => Formaldehyde + 2 H2O in the cytosol. Peroxidase (multiple substrates) (EC 1.11.1.7), encoded by katG [WP_010235857_1].
- Formaldehyde + H2O + NAD+ => Formate + 2 H+ + NADH in the cytosol. Aldehyde dehydrogenase  formaldehyde  NAD (EC 1.2.1.46), encoded by MMEL_RS0104370 [WP_010235243_1] or MMEL_RS0107700 [WP_010236763_1].

Sulfur metabolism
- Aminoacetaldehyde + H2O + NAD+ => Glycine + 2 H+ + NADH in the cytosol. Aminoacetaldehyde oxidation, encoded by adh [WP_010239152_1].
- 3 Menaquinol 8 [cytosol] + 2 H+ [periplasm] + Sulfite [periplasm] => 3 Menaquinone 8 [cytosol] + 3 H2O [periplasm] + Hydrogen sulfide [periplasm]. Sulfite reductase (menaquinol) periplasmic, no gene assigned.

Ubiquinone Biosynthesis
- 2-Demethylmenaquinone 8 + S-Adenosyl-L-methionine + H+ => S-Adenosyl-L-homocysteine + Menaquinol 8 in the cytosol. S-adenosylmethione:2-demthylmenaquinone methyltransferase (menaquinone 8), encoded by MMEL_RS0105260 [WP_010235668_1].

Alternate Carbon and Nitrogen source, Amines and Polyamines Metabolism
- Betaine aldehyde + H2O + NADP+ => Glycine betaine + 2 H+ + NADPH in the cytosol. Betaine-aldehyde dehydrogenase (EC 1.2.1.8), encoded by MMEL_RS0107700 [WP_010236763_1].

Pyrimidine metabolism
- CTP + H+ + H2O => Ammonium + UTP in the cytosol. DCTP deaminase (EC 3.5.4.13), encoded by dcd [WP_010233928_1].

Purine metabolism
- ATP + Deoxyguanosine => ADP + DGMP + H+ in the cytosol. Deoxyguanosine kinase (EC 2.7.1.113, 2.7.1.145, 2.7.1.74), no gene assigned.
- ATP + IDP => ADP + ITP in the cytosol. Nucleoside diphosphate kinase  ATPIDP (EC 2.7.4.6), no gene assigned.

Folate biosynthesis
- Dihydroneopterin => Glycolaldehyde + 2 Amino 4 hydroxy 6 hydroxymethyl 7 8 dihydropteridine in the cytosol. Dihydroneopterin aldolase, no gene assigned.
- 4-Aminobenzoate + 2 Amino 4 hydroxy 6 hydroxymethyl 7 8 dihydropteridine => Dihydropteroate + H2O in the cytosol. Dihydropteroate synthase, encoded by folP [WP_010238640_1].

UTP/CTP de novo Synthesis
- (S)-Dihydroorotate + Menaquinone 6 <=> Orotate + Menaquinol 6 in the cytosol. DHORD3 (EC 1.3.3.1), encoded by MMEL_RS0105000 [WP_010235522_1].

Pyrimidine catabolism
- 5,6-dihydrouracil + H2O => H+ + N-Carbamoyl-beta-alanine in the cytosol. Dihydropyrimidinase (5,6-dihydrouracil) (EC 3.5.2.2), encoded by MMEL_RS0109730 [WP_082379190_1].
- 2 H+ + H2O + N-Carbamoyl-beta-alanine => Beta-Alanine + CO2 + Ammonium in the cytosol. B-ureidopropionase (EC 3.5.1.6), no gene assigned.

Riboflavin metabolism
- GTP + 3 H2O => Formate + 2 H+ + Diphosphate + 2 5 Diamino 6 hydroxy 4 5 phosphoribosylamino pyrimidine in the cytosol. GTP cyclohydrolase II, encoded by ribA [WP_010233396_1] or ribB [WP_010237932_1].
- H+ + H2O + 2 5 Diamino 6 hydroxy 4 5 phosphoribosylamino pyrimidine => 5-Amino-6-(5'-phosphoribosylamino)uracil + Ammonium in the cytosol. Diaminohydroxyphosphoribosylaminopyrimidine deaminase, no gene assigned.

Respiratory chain
- FADH2 + Menaquinone 6 => FAD + Menaquinol 6 in the cytosol. FADOX, no gene assigned.
- NADP+ + Reduced ferredoxin <=> H+ + NADPH + Oxidized ferredoxin in the cytosol. FRDO (EC 1.18.1.2), encoded by MMEL_RS0109110 [WP_010237393_1] and MMEL_RS0109120 [WP_010237395_1].

Fructose and mannose metabolism
- D-Fructose 1-phosphate <=> Dihydroxyacetone phosphate + D-Glyceraldehyde in the cytosol. D Fructose 1 phosphate D glyceraldehyde 3 phosphate lyase (EC 4.1.2.13), no gene assigned.
- GTP + H+ + D-Mannose 1-phosphate => GDP-D-mannose + Diphosphate in the cytosol. Mannose 1 phosphate guanylyltransferase (EC 2.7.7.13), encoded by MMEL_RS0109790 [WP_010237673_1].

One carbon pool by folate
- 5,6,7,8-Tetrahydrofolate + S Aminomethyldihydrolipoylprotein => 5,10-Methylenetetrahydrofolate + Ammonium + Dihydrolipolprotein in the cytosol. Glycine cleavage complex (EC 2.1.2.10), no gene assigned.

Membrane Metabolism
- 5 L Glutamyl L alanine => L-Alanine + 5-Oxoproline in the cytosol. GGLUCT2, no gene assigned.

Galactose metabolism
- H2O + Tryptophanyl-beta-D-glucuronide => D-Glucuronate + H+ + L-Tryptophan in the cytosol. Beta-glucuronidase (tryptophanyl), no gene assigned.
- L-Tryptophan + UDP-D-glucuronate <=> UDP + Tryptophanyl-beta-D-glucuronide in the cytosol. Glucuronosyltransferase (tryptophanyl), no gene assigned.

Putative Transporters
- 4-Aminobutanoate [cytosol] + L-Glutamate [extracellular space] <=> L-Glutamate [cytosol] + 4-Aminobutanoate [extracellular space]. 4-aminobutyrate/glutamate antiport, no gene assigned.

Glyoxylate and dicarboxylate metabolism
- Glycine + H2O + O2 => Glyoxylate + Hydrogen peroxide + Ammonium in the cytosol. Glycine oxidase (EC 1.4.3.19, 1.4.3.3), encoded by MMEL_RS0113105 [WP_010238946_1].
- Glyoxylate + H2O + NAD+ => 2 H+ + NADH + Oxalate in the cytosol. Glyoxylate oxidase, encoded by MMEL_RS0104370 [WP_010235243_1] or MMEL_RS0107700 [WP_010236763_1] or adh [WP_010239152_1].

Glyoxylate Metabolism
- ATP + (R)-Glycerate => 3-Phospho-D-glycerate + ADP + H+ in the cytosol. Glycerate kinase (EC 2.7.1.31), no gene assigned.

Calvin cycle/Pentose phosphate pathway
- (R)-S-Lactoylglutathione <=> Reduced glutathione + Methylglyoxal in the cytosol. Glyoxalase I; Ni-dependent (EC 4.4.1.5), encoded by MMEL_RS0101780 [WP_010234070_1].

Energy Metabolism
- 2 H2 + NADP+ + Ferredoxin (oxidized form 4:2) <=> 3 H+ + NADPH + Ferredoxin (reduced form 4:2) in the cytosol. Ferredoxin NADPH linked hydrogenase, no gene assigned.
- 3 H+ [cytosol] + NADH [cytosol] + Ubiquinone [cytosol] => NAD+ [cytosol] + 2 H+ [extracellular space] + Ubiquinol [cytosol]. NADH dehydrogenase, encoded by MMEL_RS0114660 [WP_010239581_1].

Anaplerotic Pathway
- Menaquinol 8 + 2 Pyruvate + Dihydrolipoyl carrier protein LarG <=> 2 D-Lactate + Menaquinone 8 + Lipoyl carrier protein LarG in the cytosol. Lactate dehydrogenase, no gene assigned.

Starch and sucrose metabolism
- H2O + Maltose => 2 D-Glucose in the cytosol. Alpha glucosidase (EC 3.2.1.20), encoded by WP_029140285.1.

Inositol phosphate metabolism
- D-Glucose 6-phosphate => 1D-myo-Inositol 1-phosphate in the cytosol. Myo Inositol 1 phosphate synthase (EC 5.5.1.4), encoded by MMEL_RS0114185 [WP_010239350_1].

1 2 Propanediol Catabolism
- CoA + NAD+ + Propanal <=> H+ + NADH + Propanoyl-CoA in the cytosol. Methylmalonate-semialdehyde dehydrogenase (propanol) (EC 1.2.1.87), encoded by MMEL_RS0107000 [WP_010236450_1].

Inositol Metabolism
- CoA + Malonate semialdehyde + NAD+ => Acetyl-CoA + CO2 + NADH in the cytosol. Methylmalonate-semialdehyde dehydrogenase (malonic semialdehyde) (EC 1.2.1.27), encoded by MMEL_RS0107000 [WP_010236450_1].

Propanoate metabolism
- CoA + NAD+ + (S)-Methylmalonate semialdehyde => CO2 + NADH + Propanoyl-CoA in the cytosol. (S)-Methylmalonate semialdehyde:NAD+ oxidoreductase (CoA-propanoylating) (EC 1.2.1.27), no gene assigned.
- ATP + Bicarbonate + Propanoyl-CoA => ADP + H+ + (S)-Methylmalonyl-CoA + Phosphate in the cytosol. Propionyl-CoA carboxylase (EC 6.4.1.3), encoded by MMEL_RS0108285 [WP_010237032_1].

NAD Metabolism
- ATP + Deamino-NAD+ + L-Glutamine + H2O => AMP + L-Glutamate + H+ + NAD+ + Diphosphate in the cytosol. Nicotinate-mononucleotide adenylyltransferase (EC 6.3.5.1), encoded by MMEL_RS0102970 [WP_010234594_1].
- H2O + NMN => Phosphate + N Ribosylnicotinamide C11H15N2O5 in the cytosol. Nicotinamide ribonucleotide phosphohydrolase (EC 3.1.3.5), no gene assigned.

Other
- H+ + Ammonia <=> Ammonium in the cytosol. Ammomnium proton dissociation, spontaneous (no gene).

Biomass and maintenance functions
- ATP + H2O => ADP + H+ + Phosphate in the cytosol. Nucleoside-triphosphatase (ATP) (EC 3.6.4.9), encoded by MMEL_RS0100245 [WP_010233088_1] or dnaK [WP_029140483_1].
- ATP + H2O => ADP + H+ + Phosphate in the cytosol. ATP maintenance requirement (EC 3.6.1.15, 3.6.1.3, 3.6.1.5), spontaneous (no gene).

Glutathione metabolism
- ATP + 2 H2O + 5-Oxoproline => ADP + L-Glutamate + H+ + Phosphate in the cytosol. 5-Oxoproline amidohydrolase (ATP-hydrolysing) (ir) (EC 3.5.2.9), encoded by MMEL_RS0106295 [WP_010236136_1].

Respiration
- ATP + Diphosphate => ADP + Inorganic triphosphate in the cytosol. Polyphosphate kinase, encoded by MMEL_RS0111150 [WP_010238192_1].
- ATP + Phosphate => ADP + Diphosphate in the cytosol. Polyphosphate kinase, encoded by MMEL_RS0111150 [WP_010238192_1].

Nucleotides and nucleic acids
- ATP + N2-Formyl-N1-(5-phospho-D-ribosyl)glycinamide + L-Glutamine + H2O => ADP + 2-(Formamido)-N1-(5-phospho-D-ribosyl)acetamidine + L-Glutamate + 2 H+ + Phosphate in the cytosol. Phosphoribosylformylglycinamidine synthase (EC 6.3.5.3), encoded by purL [WP_010237854_1] and purS [WP_010238587_1] and purQ [WP_010238589_1].
- ATP + 2-(Formamido)-N1-(5-phospho-D-ribosyl)acetamidine => ADP + 5-amino-1-(5-phospho-D-ribosyl)imidazole + H+ + Phosphate in the cytosol. Phosphoribosylaminoimidazole synthetase (EC 6.3.3.1), encoded by purM [WP_010234241_1].

Pentose and glucuronate interconversions
- ATP + D-Ribulose => ADP + H+ + D-Ribulose 5-phosphate in the cytosol. RBK Dr (EC 2.7.1.16, 2.7.1.47), no gene assigned.

Cofactor Metabolism
- Isochorismate + Succinic semialdehyde => 2-Succinyl-6-hydroxy-2,4-cyclohexadiene-1-carboxylate + Pyruvate in the cytosol. SHCHCS, no gene assigned.

Alanine, aspartate and glutamate metabolism
- Pyruvate + L-Serine <=> L-Alanine + Hydroxypyruvate in the cytosol. Serine-pyruvate aminotransferase (EC 2.6.1.51), no gene assigned.

Oxidoreduction of electron transfer metabolites
- H+ + NADPH + Succinyl-CoA <=> CoA + NADP+ + Succinic semialdehyde in the cytosol. Succinyl-coA reductase (NADPH) (EC 1.2.1.76), encoded by MMEL_RS0107820 [WP_010236812_1].

FUM transport
- Succinate [cytosol] + Fumarate [extracellular space] <=> Fumarate [cytosol] + Succinate [extracellular space]. Succinate:fumarate antiporter, no gene assigned.

SUC transport
- ATP [cytosol] + H2O [cytosol] + Sucrose [extracellular space] => ADP [cytosol] + H+ [cytosol] + Phosphate [cytosol] + Sucrose [cytosol]. Sucrose transport in via ABC transport, no gene assigned.

Phosphate and sulfur
- 4 H+ + 3 NADPH + Sulfite => 3 H2O + Hydrogen sulfide + 3 NADP+ in the cytosol. Sulfite reductase  NADPH2 (EC 1.8.1.2), encoded by MMEL_RS0108405 [WP_010237083_1].

Cofactor and Prosthetic Group Metabolism
- Hydrogen peroxide + Reduced thioredoxin => 2 H2O + Oxidized thioredoxin in the cytosol. Hydrogen peroxide reductase (thioredoxin) (EC 1.11.1.16), encoded by MMEL_RS0100740 [WP_010233306_1] and trxA [WP_010237681_1].

Aminosugar metabolism
- H2O + UDP-N-acetyl-D-glucosamine => N-Acetyl-D-mannosamine + H+ + UDP in the cytosol. UDP-N-acetyl-D-glucosamine 2-epimerase (Hydrolysis) (EC 5.1.3.7), encoded by wecB [WP_010232975_1].

Aromatic Compounds Degradation, Toluene Pathway
- H+ + NADH + O2 + Toluene => H2O + NAD+ + Benzyl alcohol in the cytosol. Toluene monooxygenase  pWW0 (EC 1.14.13, 1.14.13.), no gene assigned.